Coenzyme A biosynthesis in Burkholderia cenocepacia J2315

Class: Cofactor biosynthesis. Proteins placed by automatic annotation (unreviewed entries).

Sub-pathway: CoA from (R)-pantothenate
Step 3 of 5: phosphopantothenoylcysteine decarboxylase (EC 4.1.1.36); phosphopantothenate--cysteine ligase (CTP) (EC 6.3.2.5). Genes: dfp (BCAL2726, B4E8Z9)
  N-[(R)-4-phosphopantothenoyl]-L-cysteine + H(+) = (R)-4'-phosphopantetheine + CO2 [RHEA:16793]
  (R)-4'-phosphopantothenate + L-cysteine + CTP = N-[(R)-4-phosphopantothenoyl]-L-cysteine + CMP + diphosphate + H(+) [RHEA:19397]
Step 5 of 5: dephospho-CoA kinase (EC 2.7.1.24). Genes: coaE (BCAL3448, B4E5X8)
  3'-dephospho-CoA + ATP = ADP + CoA + H(+) [RHEA:18245]
